Selenocysteinyl-tRNA(Sec) biosynthesis in Streptomyces prasinopilosus

Class: Aminoacyl-tRNA biosynthesis. Proteins placed by automatic annotation (unreviewed entries).

Sub-pathway: L-seryl-tRNA(Sec) from L-serine and tRNA(Sec)
Step 1 of 1: serine--tRNA ligase (EC 6.1.1.11). Genes: serS (SAMN05216505_11191, A0A1G6X757)
  tRNA(Sec) + L-serine + ATP = L-seryl-tRNA(Sec) + AMP + diphosphate + H(+) [RHEA:42580]
  tRNA(Ser) + L-serine + ATP = L-seryl-tRNA(Ser) + AMP + diphosphate + H(+) [RHEA:12292]
